LRIG3: predicted functional interactions
Reactome functional interaction network. Organism: Homo sapiens.

- LRIG3 has a predicted functional interaction (classifier score) with LRIG1 (0.93).